# Amino sugar and nucleotide sugar metabolism - Mycolicibacterium farcinogenes
KEGG pathway mfg00520
Organism: Mycolicibacterium farcinogenes (Prokaryotes > Bacteria > Actinomycetota > Mycolicibacterium)
Projected from a reference pathway through KEGG orthologs, so not all of it need apply to this organism.
Class: Metabolism > Glycan biosynthesis and metabolism

UDP-MurNAc biosynthesis, Fru-6P => UDP-MurNAc (module M00995, complete in this genome):
(1) D-Fructose 6-phosphate => D-Glucosamine 6-phosphate. L-Glutamine + D-Fructose 6-phosphate <=> L-Glutamate + D-Glucosamine 6-phosphate (R00768, EC 2.6.1.16). Catalysed by glutamine---fructose-6-phosphate transaminase (isomerizing): glmS (K6L26_24715).
(2) D-Glucosamine 6-phosphate <=> alpha-D-Glucosamine 1-phosphate. alpha-D-Glucosamine 1-phosphate <=> D-Glucosamine 6-phosphate (R02060, EC 5.4.2.10). Catalysed by phosphoglucosamine mutase: glmM (K6L26_24825).
(3) alpha-D-Glucosamine 1-phosphate => N-Acetyl-alpha-D-glucosamine 1-phosphate. Acetyl-CoA + alpha-D-Glucosamine 1-phosphate <=> CoA + N-Acetyl-alpha-D-glucosamine 1-phosphate (R05332, EC 2.3.1.157). Catalysed by bifunctional UDP-N-acetylglucosamine pyrophosphorylase / glucosamine-1-phosphate N-acetyltransferase: glmU (K6L26_08190).
(4) N-Acetyl-alpha-D-glucosamine 1-phosphate => UDP-N-acetyl-alpha-D-glucosamine. UTP + N-Acetyl-alpha-D-glucosamine 1-phosphate <=> Diphosphate + UDP-N-acetyl-alpha-D-glucosamine (R00416, EC 2.7.7.23). Catalysed by bifunctional UDP-N-acetylglucosamine pyrophosphorylase / glucosamine-1-phosphate N-acetyltransferase: glmU.
(5) UDP-N-acetyl-alpha-D-glucosamine => UDP-N-acetyl-3-(1-carboxyvinyl)-D-glucosamine. Phosphoenolpyruvate + UDP-N-acetyl-alpha-D-glucosamine <=> UDP-N-acetyl-3-(1-carboxyvinyl)-D-glucosamine + Orthophosphate (R00660, EC 2.5.1.7). Catalysed by UDP-N-acetylglucosamine 1-carboxyvinyltransferase: murA (K6L26_10475).
(6) UDP-N-acetyl-3-(1-carboxyvinyl)-D-glucosamine => UDP-N-acetylmuramate. UDP-N-acetylmuramate + NAD+ <=> UDP-N-acetyl-3-(1-carboxyvinyl)-D-glucosamine + NADH + H+ (R03191, EC 1.3.1.98). Catalysed by UDP-N-acetylmuramate dehydrogenase: K6L26_26955. Alternatively: UDP-N-acetylmuramate + NADP+ <=> UDP-N-acetyl-3-(1-carboxyvinyl)-D-glucosamine + NADPH + H+ (R03192, EC 1.3.1.98). Catalysed by UDP-N-acetylmuramate dehydrogenase: K6L26_26955.

GDP-Man biosynthesis, Fru-6P => GDP-Man (module M01000, complete in this genome):
(1) D-Fructose 6-phosphate <=> D-Mannose 6-phosphate. D-Mannose 6-phosphate <=> D-Fructose 6-phosphate (R00772, EC 5.3.1.8). Catalysed by mannose-6-phosphate isomerase: manA (K6L26_23165).
(2) D-Mannose 6-phosphate <=> D-Mannose 1-phosphate (R01818, EC 5.4.2.8). Catalysed by phosphomannomutase: K6L26_23175, K6L26_23800.
(3) D-Mannose 1-phosphate <=> GDP-mannose. GTP + D-Mannose 1-phosphate <=> Diphosphate + GDP-mannose (R00885, EC 2.7.7.13). Catalysed by mannose-1-phosphate guanylyltransferase: K6L26_23215.

UDP-Galf biosynthesis, UDP-Glc => UDP-Galf (module M01004, complete in this genome):
(1) UDP-glucose <=> UDP-alpha-D-galactose (R00291, EC 5.1.3.2). Catalysed by UDP-glucose 4-epimerase: K6L26_04675, K6L26_26870.
(2) UDP-alpha-D-galactose <=> UDP-alpha-D-galactofuranose (R00505, EC 5.4.99.9). Catalysed by UDP-galactopyranose mutase: glf (K6L26_02860).

UDP-Glc biosynthesis, Glc => UDP-Glc (module M00549, partly present):
(1) alpha-D-Glucose => alpha-D-Glucose 6-phosphate. ATP + alpha-D-Glucose <=> ADP + alpha-D-Glucose 6-phosphate (R01786, EC 2.7.1.2). Catalysed by glucokinase: K6L26_25705. Alternatively: Polyphosphate + alpha-D-Glucose <=> Polyphosphate + alpha-D-Glucose 6-phosphate (R02189, EC 2.7.1.63). Catalysed by polyphosphate glucokinase: K6L26_19245.
(2) alpha-D-Glucose 6-phosphate <=> D-Glucose 1-phosphate. Reaction R00959. No gene is listed for this step.
(3) D-Glucose 1-phosphate <=> UDP-glucose. UTP + D-Glucose 1-phosphate <=> Diphosphate + UDP-glucose (R00289, EC 2.7.7.9). Catalysed by UTP--glucose-1-phosphate uridylyltransferase: K6L26_03955, K6L26_07930.

Further reactions:
  UDP-glucose => UDP-glucuronate. UDP-glucose + H2O + 2 NAD+ <=> UDP-glucuronate + 2 NADH + 2 H+ (R00286, EC 1.1.1.22). Catalysed by UDPglucose 6-dehydrogenase: K6L26_23505, K6L26_28485.
  alpha-D-Galactose => alpha-D-Galactose 1-phosphate. ATP + alpha-D-Galactose <=> ADP + alpha-D-Galactose 1-phosphate (R01092, EC 2.7.1.6). Catalysed by galactokinase: K6L26_26215.
  D-Glucosamine 6-phosphate => D-Fructose 6-phosphate. D-Glucosamine 6-phosphate + H2O <=> D-Fructose 6-phosphate + Ammonia (R00765, EC 3.5.99.6). Catalysed by glucosamine-6-phosphate deaminase: nagB (K6L26_22140).
  N-Acetyl-D-glucosamine 6-phosphate => D-Glucosamine 6-phosphate. N-Acetyl-D-glucosamine 6-phosphate + H2O <=> D-Glucosamine 6-phosphate + Acetate (R02059, EC 3.5.1.25). Catalysed by N-acetylglucosamine-6-phosphate deacetylase: nagA (K6L26_22135).
  N-Acetyl-D-glucosamine => N-Acetyl-D-glucosamine 6-phosphate. Protein N(pi)-phospho-L-histidine + N-Acetyl-D-glucosamine <=> Protein histidine + N-Acetyl-D-glucosamine 6-phosphate (R05199, EC 2.7.1.193). Catalysed by sugar PTS system EIIA component: K6L26_22145; N-acetylglucosamine PTS system EIICBA or EIICB component: K6L26_22150.
  D-Glucosaminide => D-Glucosamine. D-Glucosamine + D-Glucosaminide <=> D-Glucosaminide + H2O (R01966, EC 3.2.1.165). Catalysed by exo-1,4-beta-D-glucosaminidase: K6L26_15840.
  Chitobiose => N-Acetyl-D-glucosamine. Chitobiose + H2O <=> 2 N-Acetyl-D-glucosamine (R00022, EC 3.2.1.52). Catalysed by beta-N-acetylhexosaminidase: K6L26_29945.
  N-Acetylmuramate => N-Acetylmuramic acid 6-phosphate. N-Acetylmuramate + Protein N(pi)-phospho-L-histidine <=> N-Acetylmuramic acid 6-phosphate + Protein histidine (R08559, EC 2.7.1.192). Catalysed by sugar PTS system EIIA component: K6L26_22145.
  alpha-D-Glucose 6-phosphate <=> beta-D-Fructose 6-phosphate (R02740, EC 5.3.1.9). Catalysed by glucose-6-phosphate isomerase: pgi (K6L26_07575).
  alpha-D-Glucose 6-phosphate <=> D-Fructose 6-phosphate (R13199, EC 5.3.1.9). Catalysed by glucose-6-phosphate isomerase: pgi.
  D-Glucose 1-phosphate <=> ADP-glucose. ATP + D-Glucose 1-phosphate <=> Diphosphate + ADP-glucose (R00948, EC 2.7.7.27). Catalysed by glucose-1-phosphate adenylyltransferase: glgC (K6L26_09685).
  D-Glucose 1-phosphate => dTDP-glucose. dTTP + D-Glucose 1-phosphate <=> Diphosphate + dTDP-glucose (R02328, EC 2.7.7.24). Catalysed by glucose-1-phosphate thymidylyltransferase: rfbA (K6L26_01025).
  UDP-L-arabinose <=> UDP-L-arabinofuranose (R09009, EC 5.4.99.9). Catalysed by UDP-galactopyranose mutase: glf.
  D-Fructose => D-Fructose 6-phosphate. ATP + D-Fructose <=> ADP + D-Fructose 6-phosphate (R00760, EC 2.7.1.4). Catalysed by fructokinase: K6L26_07465.
  D-Glucose => alpha-D-Glucose 6-phosphate. Protein N(pi)-phospho-L-histidine + D-Glucose <=> Protein histidine + alpha-D-Glucose 6-phosphate (R02738, EC 2.7.1.199). Catalysed by sugar PTS system EIIA component: K6L26_22145.

Modules complete in this genome:
  UDP-GlcNAc biosynthesis, prokaryotes, Fru-6P => UDP-GlcNAc (M00909)
  UDP-MurNAc biosynthesis, Fru-6P => UDP-MurNAc (M00995)
  UDP-Galf biosynthesis, UDP-Glc => UDP-Galf (M01004)
  GDP-Man biosynthesis, Fru-6P => GDP-Man (M01000)
